# Cell cycle organisation > mitosis and meiosis > chromatin condensation > condensin I complex > component CAP-D2A

Organism: Eucalyptus grandis
Source: MapMan bin assignment (PLAZA 5.0)

Genes assigned to this bin (1):
- LOC104444278 (condensin complex subunit 1)

Identifier: 13.3.1.2.1
Parent bin: Cell cycle organisation > mitosis and meiosis > chromatin condensation > condensin I complex
